Organism: Devriesea agamarum IMP2, genome GCF_900070355.1 (Actinomycetota); 6 of 8 orthologous groups of one pathway present.

- UbiE, Ubiquinone/menaquinone biosynthesis C-methylase UbiE/MenG (COG2226): BN1724_RS00575 (WP_058233814.1, 254 aa), BN1724_RS00810 (WP_058233849.1, 232 aa), BN1724_RS01550 (WP_084252658.1, 280 aa), BN1724_RS03080 (WP_058234194.1, 198 aa), BN1724_RS07955 (WP_084252881.1, 309 aa), BN1724_RS10950 (WP_058235394.1, 248 aa)
- BioF, 7-keto-8-aminopelargonate synthetase (COG0156; EC 2.3.1.47): BN1724_RS04150 (WP_058234352.1, 408 aa)
- BioA, Adenosylmethionine-8-amino-7-oxononanoate aminotransferase (COG0161; EC 2.6.1.62): BN1724_RS07245 (WP_058234819.1, 444 aa)
- BioD, Dethiobiotin synthetase (COG0132; EC 6.3.3.3): BN1724_RS07250 (WP_058234820.1, 262 aa)
- BioB, Biotin synthase (COG0502; EC 2.8.1.6): BN1724_RS07240 (WP_058234818.1, 396 aa)
- BirA2, Biotin-protein ligase (COG0340; EC 6.3.4.15): BN1724_RS00225 (WP_058233762.1, 323 aa)
Not found in this genome: CypX (COG2124), BioW (COG1424)

Pathway or system: Biotin biosynthesis.
